# transport > misc;transport > calcium;transport

Organism: Chlamydomonas reinhardtii
Source: MapMan bin assignment (MapMan 3, JGI v5.5)

transport > misc;transport > calcium;transport > unspecified cations (1):
CHLRE_14g625300v5

Parent bin: transport > misc;transport
Child terms with annotated genes: transport > misc;transport > calcium;transport > unspecified cations (1)
